A KEGG organism pathway
Organism: Curtobacterium flaccumfaciens pv. flaccumfaciens P990 (Prokaryotes > Bacteria > Actinomycetota > Curtobacterium)
The steps and any description are KEGG's general ones. This genome's genes are matched to them by orthology.

Reactions:
* GTP => 2,5-Diamino-6-(5-phospho-D-ribosylamino)pyrimidin-4(3H)-one. GTP + 4 H2O <=> Formate + 2,5-Diamino-6-(5-phospho-D-ribosylamino)pyrimidin-4(3H)-one + 2 Orthophosphate (R00425, EC 3.5.4.25). Catalysed by GTP cyclohydrolase II: ribA (GBG65_00765).
* 2,5-Diamino-6-(5-phospho-D-ribosylamino)pyrimidin-4(3H)-one => 5-Amino-6-(5'-phosphoribosylamino)uracil. 2,5-Diamino-6-(5-phospho-D-ribosylamino)pyrimidin-4(3H)-one + H2O <=> 5-Amino-6-(5'-phosphoribosylamino)uracil + Ammonia (R03459, EC 3.5.4.26). Catalysed by diaminohydroxyphosphoribosylaminopyrimidine deaminase / 5-amino-6-(5-phosphoribosylamino)uracil reductase: ribD (GBG65_00760).
* 5-Amino-6-(5'-phosphoribosylamino)uracil => 5-Amino-6-(5'-phospho-D-ribitylamino)uracil. 5-Amino-6-(5'-phospho-D-ribitylamino)uracil + NADP+ <=> 5-Amino-6-(5'-phosphoribosylamino)uracil + NADPH + H+ (R03458, EC 1.1.1.193). Catalysed by diaminohydroxyphosphoribosylaminopyrimidine deaminase / 5-amino-6-(5-phosphoribosylamino)uracil reductase: ribD.
* 5-Amino-6-(1-D-ribitylamino)uracil + L-3,4-Dihydroxybutan-2-one 4-phosphate => 6,7-Dimethyl-8-(D-ribityl)lumazine. 5-Amino-6-(1-D-ribitylamino)uracil + L-3,4-Dihydroxybutan-2-one 4-phosphate <=> 6,7-Dimethyl-8-(D-ribityl)lumazine + 2 H2O + Orthophosphate (R04457, EC 2.5.1.78). Catalysed by 6,7-dimethyl-8-ribityllumazine synthase: GBG65_01485.
* 6,7-Dimethyl-8-(D-ribityl)lumazine => Riboflavin. 2 6,7-Dimethyl-8-(D-ribityl)lumazine <=> Riboflavin + 5-Amino-6-(1-D-ribitylamino)uracil (R00066, EC 2.5.1.9). Catalysed by riboflavin synthase: GBG65_01495.
* Riboflavin => FMN. ATP + Riboflavin <=> ADP + FMN (R00549, EC 2.7.1.26). Catalysed by riboflavin kinase / FMN adenylyltransferase: GBG65_14745.
* FMN => FAD. ATP + FMN <=> Diphosphate + FAD (R00161, EC 2.7.7.2). Catalysed by riboflavin kinase / FMN adenylyltransferase: GBG65_14745.
* FMN => Reduced FMN. Reduced FMN + NADP+ <=> FMN + NADPH + H+ (R05706, EC 1.5.1.38). Catalysed by FMN reductase: GBG65_01600, GBG65_12755.
* Prenol => Dimethylallyl phosphate. Prenol + ATP <=> Dimethylallyl phosphate + ADP (R12897, EC 2.7.1.-). Catalysed by hydroxyethylthiazole kinase: thiM (GBG65_17785).

This pathway is Riboflavin metabolism - Curtobacterium flaccumfaciens pv. flaccumfaciens P990.
KEGG pathway cqf00740
Class: Metabolism > Metabolism of cofactors and vitamins
